Teichoic acid biosynthesis - Halalkalibacter krulwichiae
KEGG pathway bkw00552
Organism: Halalkalibacter krulwichiae (Prokaryotes > Bacteria > Bacilli > Halalkalibacter)
Projected from a reference pathway through KEGG orthologs, so not all of it need apply to this organism.
Class: Metabolism > Glycan biosynthesis and metabolism

Reactions:
* di-trans,poly-cis-Undecaprenyl diphosphate => di-trans,poly-cis-Undecaprenyl phosphate. di-trans,poly-cis-Undecaprenyl diphosphate + H2O <=> di-trans,poly-cis-Undecaprenyl phosphate + Orthophosphate (R05627, EC 3.6.1.27). Catalysed by undecaprenyl-diphosphatase: uppP_1 (BkAM31D_05635), uppP_2 (BkAM31D_06220); undecaprenyl-diphosphatase: bcrC (BkAM31D_19225), pgpB (BkAM31D_11705).
* UDP-N-acetyl-D-glucosamine + di-trans,poly-cis-Undecaprenyl phosphate => N-Acetyl-alpha-D-glucosaminyl-diphospho-ditrans,octacis-undecaprenol. UDP-N-acetyl-D-glucosamine + di-trans,poly-cis-Undecaprenyl phosphate <=> N-Acetyl-alpha-D-glucosaminyl-diphospho-ditrans,octacis-undecaprenol + UMP (R12859, EC 2.7.8.33). Catalysed by UDP-GlcNAc:undecaprenyl-phosphate/decaprenyl-phosphate GlcNAc-1-phosphate transferase: tagO (BkAM31D_21405).
* UDP-N-acetyl-alpha-D-glucosamine => UDP-2-acetamido-4-dehydro-2,6-dideoxyglucose. UDP-N-acetyl-alpha-D-glucosamine <=> UDP-2-acetamido-4-dehydro-2,6-dideoxyglucose + H2O (R10266, EC 4.2.1.135). Catalysed by UDP-N-acetylglucosamine 4,6-dehydratase: pglF (BkAM31D_22785).
* Phosphatidylglycerol + Glc2-DAG => GroP-Glc2DAG. Phosphatidylglycerol + Glc2-DAG <=> 1,2-Diacyl-sn-glycerol + GroP-Glc2DAG (R12900, EC 2.7.8.20). Catalysed by lipoteichoic acid synthase: ltaS2_1 (BkAM31D_01760), ltaS2_2 (BkAM31D_04400).
* Phosphatidylglycerol + GroP-Glc2DAG => Polyglycerolphosphate lipoteichoic acid. n Phosphatidylglycerol + GroP-Glc2DAG <=> n 1,2-Diacyl-sn-glycerol + Polyglycerolphosphate lipoteichoic acid (R12901). Catalysed by lipoteichoic acid synthase: ltaS2_1, ltaS2_2.
* Phosphatidylglycerol + GroP-Gal-Glc-DAG => Polyglycerolphosphate lipoteichoic acid. n Phosphatidylglycerol + GroP-Gal-Glc-DAG <=> n 1,2-Diacyl-sn-glycerol + Polyglycerolphosphate lipoteichoic acid (R12813). Catalysed by lipoteichoic acid synthase: ltaS2_1, ltaS2_2.

Other genes on the map:
* msrR (BkAM31D_17505): Regulatory protein MsrR [K01005; EC 2.7.8.-]
* ywtF (BkAM31D_21400): Putative transcriptional regulator YwtF [K01005; EC 2.7.8.-]
* lytR_3 (BkAM31D_22820): Transcriptional regulator LytR [K01005; EC 2.7.8.-]
* lytR_2 (BkAM31D_21525): Transcriptional regulator LytR [K01005; EC 2.7.8.-]
